Organism: Zea mays CML69
Source: MaizeGDB_E2P2_CML69 E2P2 pathway table (computationally predicted pathway/genome database)

Reactions in order:
1. ATP + L-aspartate + L-glutamine + H2O => AMP + diphosphate + L-asparagine + L-glutamate + H+ (EC 6.3.5.4)
   enzyme: asparagine synthase (glutamine-hydrolyzing), encoded by Zm00020ab013950, Zm00020ab013960, Zm00020ab014030, Zm00020ab029710, Zm00020ab164850, Zm00020ab170980, Zm00020ab170990, Zm00020ab202830, Zm00020ab202840, Zm00020ab255270, Zm00020ab255280, Zm00020ab354820, Zm00020ab354830, Zm00020ab386060, Zm00020ab402490, Zm00020ab412610

Genes (16): Zm00020ab013950, Zm00020ab013960, Zm00020ab014030, Zm00020ab029710, Zm00020ab164850, Zm00020ab170980, Zm00020ab170990, Zm00020ab202830, Zm00020ab202840, Zm00020ab255270, Zm00020ab255280, Zm00020ab354820, Zm00020ab354830, Zm00020ab386060, Zm00020ab402490, Zm00020ab412610

This is the pathway L-asparagine biosynthesis I

Identifier: ASPARAGINE-BIOSYNTHESIS
Pathway class: L-asparagine Biosynthesis
Linked pathways: L-aspartate -> L-aspartate biosynthesis
Evidence in the reference record: experimental

Summary (from the reference record of this pathway):
In addition to be a building block for protein synthesis, asparagine, along with glutamate, glutamine, and aspartate are used to transport nitrogen through out the plant, and they represent 70% total free amino acids in Arabidopsis. Nitrogen is first assimilated from the soil into glutamine and glutamate via glutamine synthetase and glutamate synthase, and later into aspartate and asparagine via aspartate aminotransferase and asparagine synthetase. There are six genes in Arabidopsis that encode aspartate aminotransferase, two for the cytosolic isoform (ASP2 and ASP4), two (ASP5 and AtAAT) for the chloroplast, one (ASP1) for mitochondrial, and one (ASP3) for peroxisomal. ASP2 encodes the major cytosolic isoform. It is responsible for synthesizing the bulk of aspartate in the light, which supplies the precursor for asparagine synthesis in the dark[PMID 12068109]. The chloroplast, mitochondrial and peroxisomal isoforms, along with malate dehydrogenase, are predicted to be involved in shuttling reducing powers (NADH) between subcellular compartments via the malate-aspartate shuttle[PMID 16623902]. There are three genes in Arabidopsis encoding asparagine synthetase. ASN1 and ASN2 are the predominantly expressed genes, and they are mainly detected in the shoots. ASN1 is indicated to be involved in asparagine synthesis in the dark, for nitrogen storage and transport. ASN2 is predicted to be involved in asparagine synthesis in the light, for protein biosynthesis, or for ammonia detoxification under ammonia rich conditions[PMID 9881155].
